Conversion of Succinate to Propanoate (SMP0331378, PW337075)

Organism: Bacteroides nordii CL02T12C05
Category: Metabolite Pathway / Metabolic
Propagated by homology from SMP0002070

Description:
The enzymes involved in the decarboxylation of succinate to propionate are encoded in the Escherichia coli operon. A CoA transferase reaction is catalyzed by YgfH with succinyl CoA and propionyl CoA donating and succinate and propionate accepting. Sbm, sleeping beauty mutase or methylmalonyl-CoA mutase, is an apoenzyme that is activated by binding of adenosylcobalamin. Sbm catalyzes the methylmalonyl CoA mutase reaction. The metabolic function if this pathway is still unknown.

Reactions among these elements:
1. Succinyl-CoA <=> R-Methylmalonyl-CoA; catalyst: methylmalonyl-CoA mutase

Compounds and other labels in the diagram:
Adenosylcobalamin; Carbon dioxide; Hydrogen Ion; Propionic acid; Propionyl-CoA; R-Methylmalonyl-CoA; Succinic acid; Succinyl-CoA